Organism: Leptotrichia hofstadii. Proteins placed by automatic annotation (unreviewed entries).

Sub-pathway: (S)-tetrahydrodipicolinate from L-aspartate
Step 1 of 4: aspartate kinase (EC 2.7.2.4). Genes: JCM16775_1118 (A0A510JGF1), JCM16775_1456 (A0A510JHM3)
  L-aspartate + ATP = 4-phospho-L-aspartate + ADP [RHEA:23776]
Step 2 of 4: aspartate-semialdehyde dehydrogenase (EC 1.2.1.11). Genes: asd (JCM16775_1828, A0A510JIN2)
  L-aspartate 4-semialdehyde + phosphate + NADP(+) = 4-phospho-L-aspartate + NADPH + H(+) [RHEA:24284]
Step 3 of 4: 4-hydroxy-tetrahydrodipicolinate synthase (EC 4.3.3.7). Genes: dapA (JCM16775_1122, A0A510JKR4)
  L-aspartate 4-semialdehyde + pyruvate = (2S,4S)-4-hydroxy-2,3,4,5-tetrahydrodipicolinate + H2O + H(+) [RHEA:34171]
Step 4 of 4: 4-hydroxy-tetrahydrodipicolinate reductase (EC 1.17.1.8). Genes: dapB (JCM16775_1884, A0A510JN50)
  (S)-2,3,4,5-tetrahydrodipicolinate + NADP(+) + H2O = (2S,4S)-4-hydroxy-2,3,4,5-tetrahydrodipicolinate + NADPH + H(+) [RHEA:35331]
  (S)-2,3,4,5-tetrahydrodipicolinate + NAD(+) + H2O = (2S,4S)-4-hydroxy-2,3,4,5-tetrahydrodipicolinate + NADH + H(+) [RHEA:35323]

Sub-pathway: DL-2,6-diaminopimelate from LL-2,6-diaminopimelate
Step 1 of 1: diaminopimelate epimerase (EC 5.1.1.7). Genes: dapF (JCM16775_1121, A0A510JGG4)
  (2S,6S)-2,6-diaminopimelate = meso-2,6-diaminopimelate [RHEA:15393]

Sub-pathway: L-lysine from DL-2,6-diaminopimelate
Step 1 of 1: diaminopimelate decarboxylase (EC 4.1.1.20). Genes: lysA (JCM16775_1117, A0A510JGJ7)
  meso-2,6-diaminopimelate + H(+) = L-lysine + CO2 [RHEA:15101]

Pathway: L-lysine biosynthesis via DAP pathway (amino-acid biosynthesis) in Leptotrichia hofstadii.
